EMBL GEMs Gracilimonas tropica DSM 19535: Carbohydrates and related molecules
Organism: Gracilimonas tropica DSM 19535
4 reactions and 1 gene.
The model file names no subsystems; reactions are grouped by the subsystem or pathway that their identifiers have in BiGG, VMH, KEGG or MetaCyc, so a group may be only a fragment of its pathway.

reaction | equation | compartment | EC | gene rule | PMID
Aldehyde dehydrogenase  propanal  NAD | H2O + NAD+ + Propanal => 2 H+ + NADH + Propionate (n-C3:0) | cytosol | - | WP_020402083.1 | -
Aldehyde dehydrogenase  aminoacetaldehyde  NAD | H2O + NAD+ + Aminoacetaldehyde => Glycine + H+ + NADH | cytosol | - | WP_020402083.1 | -
Aldehyde dehydrogenase  hexanal  NAD | H2O + NAD+ + Hexanal => 2 H+ + Hexanoate (n-C6:0) + NADH | cytosol | 1.2.1.3, 1.2.1.36, 1.2.1.48 | WP_020402083.1 | -
FORAMD | H2O + Formamide => Formate + Ammonium | cytosol | 3.5.1.49 | - | -